Organism: Sorghum bicolor
Source: MapMan bin assignment (PLAZA 5.0)

Genes assigned to this bin (2):
- Sobic.007G088200
- LOC8073254 ((DL)-glycerol-3-phosphatase 2)

MapMan bin: Lipid metabolism > lipid degradation > glycerol metabolism > glycerol-3-phosphatase
Identifier: 5.7.4.1
Parent bin: Lipid metabolism > lipid degradation > glycerol metabolism
